Organism: Peucedramus taeniatus. Proteins placed by automatic annotation (unreviewed entries).

Sub-pathway: L-homocysteine from S-adenosyl-L-homocysteine
Step 1 of 1: adenosylhomocysteinase (EC 3.13.2.1). Genes: Ahcyb (PEUTAE_R09515, A0A852FVE6)
  S-adenosyl-L-homocysteine + H2O = L-homocysteine + adenosine [RHEA:21708]

Pathway: L-homocysteine biosynthesis (amino-acid biosynthesis) in Peucedramus taeniatus.
